Chorismate biosynthesis in Marilutibacter spongiae

Class: Metabolic intermediate biosynthesis. Proteins placed by automatic annotation (unreviewed entries).

Sub-pathway: chorismate from D-erythrose 4-phosphate and phosphoenolpyruvate
Step 2 of 7: 3-dehydroquinate synthase (EC 4.2.3.4). Genes: aroB (H4F98_05650, A0A7W3TKM7)
  7-phospho-2-dehydro-3-deoxy-D-arabino-heptonate = 3-dehydroquinate + phosphate [RHEA:21968]
Step 3 of 7: 3-dehydroquinate dehydratase (EC 4.2.1.10). Genes: aroQ (H4F98_14140, A0A7W3Y783)
  3-dehydroquinate = 3-dehydroshikimate + H2O [RHEA:21096]
Step 4 of 7: shikimate dehydrogenase (NADP(+)) (EC 1.1.1.25). Genes: aroE (H4F98_04875, A0A7W3TKB0)
  shikimate + NADP(+) = 3-dehydroshikimate + NADPH + H(+) [RHEA:17737]
Step 5 of 7: shikimate kinase (EC 2.7.1.71). Genes: aroK (H4F98_05645, A0A7W3TKJ6)
  shikimate + ATP = 3-phosphoshikimate + ADP + H(+) [RHEA:13121]
Step 6 of 7: 3-phosphoshikimate 1-carboxyvinyltransferase (EC 2.5.1.19). Genes: aroA (H4F98_02270, A0A7W3TJT9)
  3-phosphoshikimate + phosphoenolpyruvate = 5-O-(1-carboxyvinyl)-3-phosphoshikimate + phosphate [RHEA:21256]
Step 7 of 7: chorismate synthase (EC 4.2.3.5). Genes: aroC (H4F98_08795, A0A7W3TLR6)
  5-O-(1-carboxyvinyl)-3-phosphoshikimate = chorismate + phosphate [RHEA:21020]
